T-cell activation SARS-CoV-2
Bos taurus pathway, WikiPathways WP5098
This pathway was inferred from Homo sapiens pathway WP5098.gpml (WP5098_r20260615162532) with a 92.0% conversion rate.
Classified as: naive T cell; COVID-19; T cell; professional antigen presenting cell

T-cell activation after SARS-CoV-2 infection, based on knowledge until 2022.

How the pathway is wired (the order is not curated; it follows the arrows of the diagram):
1. vesicle -- 2xBOLA-DRA:SARS-CoV-2 Spike:2xHLA-DRB1 complex (PMID 32155444, 32726801)
2. IL23A:IL12B complex binds IFNAR1:IFNAR2 complex
3. IL23A:IL12B complex binds IL23R:IL12RB1:TYK2:JAK2 complex
4. IFNAR1:IFNAR2 complex leads to STAT4 (PMID 22066971)
5. STAT4 -- 2xSTAT4 complex
6. 2xSTAT4 complex leads to 2xSTAT4 complex
7. 2xSTAT4 complex -> (MYD88, IFNG, TNF, IL18R1, IL12RB2) (transcription/translation) (PMID 19710469)
8. IL23R:IL12RB1:TYK2:JAK2 complex leads to STAT4 (PMID 15546391)
9. IL12A binds TYK2:JAK2:IL12RB2:IL12RB1 complex
10. TYK2:JAK2:IL12RB2:IL12RB1 complex leads to STAT4 (PMID 15546391)
11. SARS-CoV-2 Spike binds TRA:TRB:2xCD247:2xCD3E:CD3D:CD3G complex
12. TRA:TRB:2xCD247:2xCD3E:CD3D:CD3G complex leads to ZAP70 (PMID 29237129)
13. ZAP70 leads to LAT (PMID 29237129, 29915297, 31611699)
14. CD86 binds CD28 (PMID 9784967, 1847722)
15. CD28 leads to PIK3R1:PIK3CD complex (PMID 8146197, 15778376)
16. CD80 binds CD28 (PMID 9784967, 1847722)
17. CTLA4 inhibits CD28 (PMID 7543139, 8676075, 12876557)
18. PTPRC inhibits LCK (PMID 17719247, 9973453, 9429890)
19. LCK leads to ZAP70 (PMID 29237129, 26473606, 23530057, 9489702, 1423621)
20. PIK3CD leads to PIP2 (PMID 17015696)
21. PIP2 catalyses PIP3 (inhibited by PTEN; PMID 17015696, 18991293)
22. PIP3 leads to PDPK1 (PMID 17015696)
23. PDPK1 leads to AKT1 (PMID 17015696)
24. AKT1 inhibits GSK3B (PMID 28712664)
25. AKT1 inhibits TSC2:TSC1 complex (PMID 19143635, 12172553)
26. AKT1 inhibits FOXO3 (PMID 28851713)
27. GSK3B inhibits CCND1
28. GSK3B inhibits NFATC1 (PMID 25435019)
29. NFATC1 is converted to NFATC1 [nucleus]
30. NFATC1 [nucleus] -> (NFATC1, IFNG, IL4, IL17A, IL12B, IL12A, IL2) (transcription/translation) (PMID 29568499, 11520798)
31. PLCG1 leads to PIP2 (PMID 18515054, 19375514, 11395409)
32. PIP2 catalyses IP3 [endoplasmatic reticulum] (PMID 18515054, 19375514, 11395409)
33. PIP2 catalyses DAG (PMID 18515054, 19375514, 11395409)
34. IP3 [endoplasmatic reticulum] binds ITPR1 [endoplasmatic reticulum] (PMID 18515054, 19375514)
35. DAG leads to RASGRP1
36. DAG leads to PRKCQ (PMID 18515054, 19375514)
37. RASGRP1 leads to HRAS (PMID 11406366)
38. HRAS leads to RAF1 (PMID 11406366)
39. RAF1 leads to MAP2K1:MAP2K2 complex (PMID 11406366)
40. MAP2K1:MAP2K2 complex leads to MAPK3:MAPK1 complex (PMID 11406366)
41. MAPK3:MAPK1 complex leads to JUN:FOS complex (PMID 11406366)
42. JUN:FOS complex is converted to JUN:FOS complex
43. JUN:FOS complex -> (CDKN2A, CCND1, TP53, CDKN1A, IRF2BPL) (transcription/translation) (PMID 11402335)
44. PRKCQ leads to CARD11:BCL10:MALT1 complex (PMID 11861617)
45. CARD11:BCL10:MALT1 complex leads to CHUK:IKBKB:IKBKG complex (PMID 11861617)
46. CHUK:IKBKB:IKBKG complex inhibits NFKBIA (PMID 11861617)
47. SOS1 leads to RASGRP1 (PMID 11406366)
48. MTOR:DEPTOR:MLST8:RICTOR complex leads to AKT1 (PMID 31996678)
49. Ca2+ [endoplasmatic reticulum] -- Ca2+ (catalysed by ITPR1 [endoplasmatic reticulum]; PMID 18515054, 19375514, 23922331, 16208375)
50. Ca2+ leads to PRKCQ (PMID 18515054, 19375514)
51. Ca2+ leads to PPP3CC (PMID 18515054, 19375514, 29517999, 11861617)
52. PPP3CC leads to NFATC1 (PMID 18515054, 19375514, 29517999)
53. TSC2 inhibits RHEB (PMID 19143635, 12172553)
54. RHEB leads to MTOR:MLST8:DEPTOR:RPTOR complex (PMID 19143635, 12172553)
55. NFKB1:NFKBIA:RELA complex is converted to NFKB1:RELA complex
56. NFKB1:RELA complex -> (IL2, CCL19, CCL28, IL12B, IL12A, LTA, TNF, IFNG, IL23A, IF1DA6, BAX, BCL2L1) (transcription/translation) (PMID 23405894, 29158945, 17182562, 15246961, 11704864)

Also drawn, without a connecting line: ICOS

Members (87): BOLA-DRA, CD247, CD3E, CD3D, CD3G, LAT, CD80, CD4, LCK, ZAP70, CD28, PIK3R1, PDPK1, AKT1, MTOR, GSK3B, TSC2, NFATC1, PLCG1, PPP3CC, GRB2, SOS1, RASGRP1, HRAS, RAF1, MAP2K1, MAPK3, ITPR1, PRKCQ, NFKB1, RHEB, TSC1, ICOS, CARD11, BCL10, MALT1, CHUK, IKBKB, IKBKG, NFKBIA, PTPRC, FYN, RELA, JUN, FOS, FOXO3, CTLA4, TYK2, JAK2, IL12RB2, STAT4, IL23R, IFNAR1, IL12A, IL23A, IL12B, IL12RB1, IFNAR2, CCND1, IL2, CDKN2A, TP53, CDKN1A, IRF2BPL, MYD88, IFNG, TNF, IL18R1, LCP2, GRAP2, PIK3CD, PTEN, IL4, IL17A, CCL19, CCL28, LTA, IF1DA6, MLST8, DEPTOR, RPTOR, CD86, BAX, BCL2L1, RICTOR, MAP2K2, MAPK1

Compounds: Ca2+ (CHEBI:29108), PIP2 (ChEBI 145877), IP3 (ChEBI 139109), DAG (ChEBI 84974), PIP3 (ChEBI 84238)

Diagram labels: Spike protein; Antigen presenting cell (APC); Naive T cell; Endoplasmatic reticulum; Cell cycle control; Lysosome; Proliferation Cell growth Glucose metabolism; Nucleus
References:
- Cao J et al. (2018) SCP4 Promotes Gluconeogenesis Through FoxO1/3a Dephosphorylation. Diabetes. PMID 28851713
- Good SR et al. (2009) Temporal induction pattern of STAT4 target genes defines potential for Th1 lineage-specific programming. J Immunol. PMID 19710469
- Catz SD et al. (2001) Transcriptional regulation of bcl-2 by nuclear factor kappa B and its significance in prostate cancer. Oncogene. PMID 11704864
- Linsley PS et al. (1991) Binding of the B cell activation antigen B7 to CD28 costimulates T cell proliferation and interleukin 2 mRNA accumulation. J Exp Med. PMID 1847722
- Andrew C Chan et al. (1992) ZAP-70: A 70 kd protein-tyrosine kinase that associates with the TCR ζ chain Cell. PMID 1423621
- Lo WL et al. (2018) Lck promotes Zap70-dependent LAT phosphorylation by bridging Zap70 to LAT. Nat Immunol. PMID 29915297
- Beurel E et al. (2015) Glycogen synthase kinase-3 (GSK3): regulation, actions, and diseases. Pharmacol Ther. PMID 25435019
- Xue L et al. (2008) The role of the PI3K-AKT kinase pathway in T-cell development beyond the beta checkpoint. Eur J Immunol. PMID 18991293
- Walunas TL et al. (1996) CTLA-4 ligation blocks CD28-dependent T cell activation. J Exp Med. PMID 8676075
- Inoki K et al. (2002) TSC2 is phosphorylated and inhibited by Akt and suppresses mTOR signalling. Nat Cell Biol. PMID 12172553
- Rudd CE et al. (2003) Unifying concepts in CD28, ICOS and CTLA4 co-receptor signalling. Nat Rev Immunol. PMID 12876557
- Greenfield EA et al. (1998) CD28/B7 costimulation: a review. Crit Rev Immunol. PMID 9784967
- Kiani A et al. (2001) Regulation of interferon-gamma gene expression by nuclear factor of activated T cells. Blood. PMID 11520798
- Rodriguez Gama A et al. (2022) A nucleation barrier spring-loads the CBM signalosome for binary activation. Elife. PMID 35727133
- Prasad KV et al. (1994) T-cell antigen CD28 interacts with the lipid kinase phosphatidylinositol 3-kinase by a cytoplasmic Tyr(P)-Met-Xaa-Met motif. Proc Natl Acad Sci U S A. PMID 8146197
- Shaulian E et al. (2001) AP-1 in cell proliferation and survival. Oncogene. PMID 11402335
- Pietilä TE et al. (2007) Multiple NF-kappaB and IFN regulatory factor family transcription factors regulate CCL19 gene expression in human monocyte-derived dendritic cells. J Immunol. PMID 17182562
- Yan Q et al. (2013) Structural basis for activation of ZAP-70 by phosphorylation of the SH2-kinase linker. Mol Cell Biol. PMID 23530057
- Rhee SG (2001) Regulation of phosphoinositide-specific phospholipaseC. Annu Rev Biochem. PMID 11395409
- Hesterberg RS et al. (2018) Role of Polyamines in Immune Cell Functions. Med Sci (Basel). PMID 29517999
- Rincón M (2001) MAP-kinase signaling pathways in T cells. Curr Opin Immunol. PMID 11406366
- Fabre S et al. (2005) Stable activation of phosphatidylinositol 3-kinase in the T cell immunological synapse stimulates Akt signaling to FoxO1 nuclear exclusion and cell growth control. J Immunol. PMID 15778376
- Vaeth M et al. (2018) NFAT control of immune function: New Frontiers for an Abiding Trooper. F1000Res. PMID 29568499
- Au-Yeung BB et al. (2018) ZAP-70 in Signaling, Biology, and Disease. Annu Rev Immunol. PMID 29237129
- McNeill L et al. (2007) The differential regulation of Lck kinase phosphorylation sites by CD45 is critical for T cell receptor signaling responses. Immunity. PMID 17719247
- Lo WL et al. (2019) Slow phosphorylation of a tyrosine residue in LAT optimizes T cell ligand discrimination. Nat Immunol. PMID 31611699
- Liu T et al. (2017) NF-κB signaling in inflammation. Signal Transduct Target Ther. PMID 29158945
- Braun J et al. (2020) SARS-CoV-2-reactive T cells in healthy donors and patients with COVID-19. Nature. PMID 32726801
- Walls AC et al. (2020) Structure, Function, and Antigenicity of the SARS-CoV-2 Spike Glycoprotein. Cell. PMID 32155444
- Oh-hora M et al. (2009) The calcium/NFAT pathway: role in development and function of regulatory T cells. Microbes Infect. PMID 19375514
- Rönnblom L (2011) The type I interferon system in the etiopathogenesis of autoimmune diseases. Ups J Med Sci. PMID 22066971
- Okkenhaug K et al. (2006) The p110delta isoform of phosphoinositide 3-kinase controls clonal expansion and differentiation of Th cells. J Immunol. PMID 17015696
- Ogawa H et al. (2004) Regulated production of the chemokine CCL28 in human colon epithelium. Am J Physiol Gastrointest Liver Physiol. PMID 15246961
- Oh-hora M et al. (2008) Calcium signaling in lymphocytes. Curr Opin Immunol. PMID 18515054
- weiguo Zhang et al. (1998) LAT: The ZAP-70 Tyrosine Kinase Substrate that Links T Cell Receptor to Cellular Activation Cell. PMID 9489702
- Huber RG et al. (2015) The Structural Basis for Activation and Inhibition of ZAP-70 Kinase Domain. PLoS Comput Biol. PMID 26473606
- Oh H et al. (2013) NF-κB: roles and regulation in different CD4(+) T-cell subsets. Immunol Rev. PMID 23405894
- Isakov N et al. (2002) Protein kinase C(theta) in T cell activation. Annu Rev Immunol. PMID 11861617
- Watford WT et al. (2004) Signaling by IL-12 and IL-23 and the immunoregulatory roles of STAT4. Immunol Rev. PMID 15546391
- Altin JG et al. (1997) The role of CD45 and CD45-associated molecules in T cell activation. Immunol Cell Biol. PMID 9429890
- Krummel MF et al. (1995) CD28 and CTLA-4 have opposing effects on the response of T cells to stimulation. J Exp Med. PMID 7543139
- D'Oro U et al. (1999) Cutting edge: the CD45 tyrosine phosphatase is an inhibitor of Lck activity in thymocytes. J Immunol. PMID 9973453
- Hermida MA et al. (2017) GSK3 and its interactions with the PI3K/AKT/mTOR signalling network. Adv Biol Regul. PMID 28712664
- Weidinger C et al. (2013) STIM1 and STIM2-mediated Ca(2+) influx regulates antitumour immunity by CD8(+) T cells. EMBO Mol Med. PMID 23922331
- Shenyuan L. Zhang et al. (2005) STIM1 is a Ca2+ sensor that activates CRAC channels and migrates from the Ca2+ store to the plasma membrane Nature. PMID 16208375
- C. Martinez Calejman et al. (2020) mTORC2-AKT signaling to ATP-citrate lyase drives brown adipogenesis and de novo lipogenesis Nature. PMID 31996678
- Huang J et al. (2009) A complex interplay between Akt, TSC2 and the two mTOR complexes. Biochem Soc Trans. PMID 19143635